Pathway: Butanoate metabolism - Chryseobacterium oryzae
KEGG pathway corz00650
Organism: Chryseobacterium oryzae (Prokaryotes > Bacteria > Bacteroidota > Chryseobacterium)
Derived from the reference map by orthology, which does not show that the pathway is active here.
Class: Metabolism > Carbohydrate metabolism

Ketone body biosynthesis, acetyl-CoA => acetoacetate/3-hydroxybutyrate/acetone (module M00088, partly present)
Step 1: Acetyl-CoA <=> Acetoacetyl-CoA. 2 Acetyl-CoA <=> CoA + Acetoacetyl-CoA (R00238, EC 2.3.1.9). Catalysed by acetyl-CoA C-acetyltransferase: MTP08_05675.
Step 2: Acetoacetyl-CoA + Acetyl-CoA => (S)-3-Hydroxy-3-methylglutaryl-CoA. (S)-3-Hydroxy-3-methylglutaryl-CoA + CoA <=> Acetyl-CoA + H2O + Acetoacetyl-CoA (R01978, EC 2.3.3.10). Catalysed by hydroxymethylglutaryl-CoA synthase: MTP08_09160.
Step 3: (S)-3-Hydroxy-3-methylglutaryl-CoA => Acetoacetate + Acetyl-CoA. (S)-3-Hydroxy-3-methylglutaryl-CoA <=> Acetyl-CoA + Acetoacetate (R01360, EC 4.1.3.4). Catalysed by hydroxymethylglutaryl-CoA lyase: MTP08_00455.
Step 4: Acetoacetate <=> (R)-3-Hydroxybutanoate. Reaction R01361. No gene is listed for this step.
Step 5: From the product of step 3: Acetoacetate => Acetone. Reaction R01366. No gene is listed for this step.

Further reactions
  Succinate semialdehyde => Succinate. Succinate semialdehyde + NAD+ + H2O <=> Succinate + NADH + H+ (R00713, EC 1.2.1.16). Catalysed by succinate-semialdehyde dehydrogenase / glutarate-semialdehyde dehydrogenase: MTP08_11620.
  Succinate semialdehyde => Succinate. Succinate semialdehyde + NADP+ + H2O <=> Succinate + NADPH + H+ (R00714, EC 1.2.1.16, 1.2.1.79). Catalysed by succinate-semialdehyde dehydrogenase / glutarate-semialdehyde dehydrogenase: MTP08_11620.
  Acetoacetate <=> Acetoacetyl-CoA. Succinyl-CoA + Acetoacetate <=> Succinate + Acetoacetyl-CoA (R00410, EC 2.8.3.5). Catalysed by 3-oxoacid CoA-transferase subunit A: MTP08_04405; 3-oxoacid CoA-transferase subunit B: MTP08_04410.
  Succinate <=> Fumarate. Quinone + Succinate <=> Hydroquinone + Fumarate (R02164, EC 1.3.5.1). Catalysed by succinate dehydrogenase flavoprotein subunit: MTP08_10920, MTP08_11695; succinate dehydrogenase iron-sulfur subunit: MTP08_10915, MTP08_11690; succinate dehydrogenase cytochrome b subunit: MTP08_10925, MTP08_11700.
  (R)-Acetoin <=> (R,R)-Butane-2,3-diol. (R,R)-Butane-2,3-diol + NAD+ <=> (R)-Acetoin + NADH + H+ (R02946, EC 1.1.1.4). Catalysed by (R,R)-butanediol dehydrogenase / meso-butanediol dehydrogenase / diacetyl reductase: MTP08_01220.
  Diacetyl => (R)-Acetoin. (R)-Acetoin + NAD+ <=> Diacetyl + NADH + H+ (R02855, EC 1.1.1.303). Catalysed by (R,R)-butanediol dehydrogenase / meso-butanediol dehydrogenase / diacetyl reductase: MTP08_01220.
  Crotonoyl-CoA <=> (S)-3-Hydroxybutanoyl-CoA. (S)-3-Hydroxybutanoyl-CoA <=> Crotonoyl-CoA + H2O (R03026, EC 4.2.1.150). Catalysed by short-chain-enoyl-CoA hydratase: MTP08_12690.
  (S)-3-Hydroxybutanoyl-CoA <=> Acetoacetyl-CoA. (S)-3-Hydroxybutanoyl-CoA + NAD+ <=> Acetoacetyl-CoA + NADH + H+ (R01975, EC 1.1.1.35). Catalysed by 3-hydroxyacyl-CoA dehydrogenase: MTP08_07555.
  (S)-3-Hydroxybutanoyl-CoA <=> Acetoacetyl-CoA. (S)-3-Hydroxybutanoyl-CoA + NADP+ <=> Acetoacetyl-CoA + NADPH + H+ (R01976, EC 1.1.1.157). Catalysed by 3-hydroxybutyryl-CoA dehydrogenase: MTP08_08700, MTP08_10605, MTP08_11900.
  meso-2,3-Butanediol <=> (S)-Acetoin. meso-2,3-Butanediol + NAD+ <=> (S)-Acetoin + NADH + H+ (R10504, EC 1.1.1.-). Catalysed by (R,R)-butanediol dehydrogenase / meso-butanediol dehydrogenase / diacetyl reductase: MTP08_01220.
